A KEGG organism pathway
Organism: Marinibacterium anthonyi (Prokaryotes > Bacteria > Alphaproteobacteria > Marinibacterium)
Derived from the reference map by orthology, which does not show that the pathway is active here.

[Reaction sequence 1 (genes listed for only part of it)]
1. Malonyl-[acyl-carrier protein] => Malonyl-[acp] methyl ester. Reaction R09543. No gene is listed for this step.
2. Malonyl-[acp] methyl ester => 3-Ketoglutaryl-[acp] methyl ester. Malonyl-[acp] methyl ester + Malonyl-[acyl-carrier protein] <=> 3-Ketoglutaryl-[acp] methyl ester + CO2 + Acyl-carrier protein (R10115, EC 2.3.1.179, 2.3.1.41). Catalysed by 3-oxoacyl-[acyl-carrier-protein] synthase I: fabB (LA6_000799); 3-oxoacyl-[acyl-carrier-protein] synthase II: fabF_1 (LA6_001972).
3. 3-Ketoglutaryl-[acp] methyl ester => 3-Hydroxyglutaryl-[acp] methyl ester. 3-Ketoglutaryl-[acp] methyl ester + NADPH + H+ <=> 3-Hydroxyglutaryl-[acp] methyl ester + NADP+ (R10116, EC 1.1.1.100). Catalysed by 3-oxoacyl-[acyl-carrier protein] reductase: ped_1 (LA6_000120), fabG_6 (LA6_001308), fabG_7 (LA6_001467), fabG_8 (LA6_001662), fabG_9 (LA6_001685), tsaC1_1 (LA6_001812), fabG_10 (LA6_001858), fabG_11 (LA6_001968), fabG_17 (LA6_003097), fabG_18 (LA6_003104), fabG_20 (LA6_003524), tsaC1_2 (LA6_005245), ycdF_2 (LA6_005735), fabG_25 (LA6_005766).
4. 3-Hydroxyglutaryl-[acp] methyl ester => Enoylglutaryl-[acp] methyl ester. 3-Hydroxyglutaryl-[acp] methyl ester <=> Enoylglutaryl-[acp] methyl ester + H2O (R10117, EC 4.2.1.59). Catalysed by 3-hydroxyacyl-[acyl-carrier-protein] dehydratase: fabZ (LA6_002833).
5. Enoylglutaryl-[acp] methyl ester => Glutaryl-[acp] methyl ester. Enoylglutaryl-[acp] methyl ester + NADPH + H+ <=> Glutaryl-[acp] methyl ester + NADP+ (R10118, EC 1.3.1.10). Catalysed by enoyl-[acyl-carrier protein] reductase I: fabI_1 (LA6_000798), fabI_2 (LA6_002070), fabI_3 (LA6_004282).
6. Glutaryl-[acp] methyl ester => 3-Ketopimeloyl-[acp] methyl ester. Glutaryl-[acp] methyl ester + Malonyl-[acyl-carrier protein] <=> 3-Ketopimeloyl-[acp] methyl ester + CO2 + Acyl-carrier protein (R10119, EC 2.3.1.179, 2.3.1.41). Catalysed by 3-oxoacyl-[acyl-carrier-protein] synthase I: fabB; 3-oxoacyl-[acyl-carrier-protein] synthase II: fabF_1.
7. 3-Ketopimeloyl-[acp] methyl ester => 3-Hydroxypimeloyl-[acp] methyl ester. 3-Ketopimeloyl-[acp] methyl ester + NADPH + H+ <=> 3-Hydroxypimeloyl-[acp] methyl ester + NADP+ (R10120, EC 1.1.1.100). Catalysed by 3-oxoacyl-[acyl-carrier protein] reductase: ped_1, fabG_6, fabG_7, fabG_8, fabG_9, tsaC1_1, fabG_10, fabG_11, fabG_17, fabG_18, fabG_20, tsaC1_2, ycdF_2, fabG_25.
8. 3-Hydroxypimeloyl-[acp] methyl ester => Enoylpimeloyl-[acp] methyl ester. 3-Hydroxypimeloyl-[acp] methyl ester <=> Enoylpimeloyl-[acp] methyl ester + H2O (R10121, EC 4.2.1.59). Catalysed by 3-hydroxyacyl-[acyl-carrier-protein] dehydratase: fabZ.
9. Enoylpimeloyl-[acp] methyl ester => Pimeloyl-[acyl-carrier protein] methyl ester. Enoylpimeloyl-[acp] methyl ester + NADPH + H+ <=> Pimeloyl-[acyl-carrier protein] methyl ester + NADP+ (R10122, EC 1.3.1.10). Catalysed by enoyl-[acyl-carrier protein] reductase I: fabI_1, fabI_2, fabI_3.
10. Pimeloyl-[acyl-carrier protein] methyl ester => Pimeloyl-[acyl-carrier protein]. Reaction R09725. No gene is listed for this step.

[Further reactions]
Biotin => Biotinyl-5'-AMP. ATP + Biotin <=> Diphosphate + Biotinyl-5'-AMP (R01074, EC 6.3.4.15). Catalysed by BirA family transcriptional regulator, biotin operon repressor / biotin---[acetyl-CoA-carboxylase] ligase: birA (LA6_003531).
Biotinyl-5'-AMP => Holo-[carboxylase]. Biotinyl-5'-AMP + Apo-[carboxylase] <=> AMP + Holo-[carboxylase] (R05145, EC 6.3.4.15). Catalysed by BirA family transcriptional regulator, biotin operon repressor / biotin---[acetyl-CoA-carboxylase] ligase: birA.
Biotin sulfoxide => Biotin. Biotin sulfoxide + NADPH + H+ <=> Biotin + NADP+ + H2O (R10127, EC 1.-.-.-). Catalysed by biotin/methionine sulfoxide reductase: dmsA (LA6_004254).

This pathway is Biotin metabolism - Marinibacterium anthonyi.
KEGG pathway manh00780
Class: Metabolism > Metabolism of cofactors and vitamins
